(R)-mevalonate biosynthesis in Quiscalus mexicanus

Class: Metabolic intermediate biosynthesis. Proteins placed by automatic annotation (unreviewed entries).

Sub-pathway: (R)-mevalonate from acetyl-CoA
Step 2 of 3: hydroxymethylglutaryl-CoA synthase (EC 2.3.3.10). Genes: Hmgcs2 (QUIMEX_R07378, A0A7L2F9P9), Hmgcs1 (QUIMEX_R09351, A0A7L2FGR5)
  acetoacetyl-CoA + acetyl-CoA + H2O = (3S)-3-hydroxy-3-methylglutaryl-CoA + CoA + H(+) [RHEA:10188]
Step 3 of 3: hydroxymethylglutaryl-CoA reductase (NADPH) (EC 1.1.1.34). Genes: Hmgcr (QUIMEX_R09532, A0A7L2FVW0)
  (R)-mevalonate + 2 NADP(+) + CoA = (3S)-3-hydroxy-3-methylglutaryl-CoA + 2 NADPH + 2 H(+) [RHEA:15989]
